A KEGG organism pathway
Organism: Paraburkholderia caribensis (Prokaryotes > Bacteria > Betaproteobacteria > Paraburkholderia)
The steps and any description are KEGG's general ones. This genome's genes are matched to them by orthology.

[Genes]
- K788_0004410: Transcription-repair coupling factor [K03723; EC 5.6.2.4]
- K788_0006456: Excinuclease ABC subunit A, dimeric form [K03701]
- K788_0003997: Excinuclease ABC subunit A [K03701]
- K788_0007362: Excinuclease ATPase subunit [K03701]
- K788_0002208: Excinuclease ABC subunit B [K03702]
- K788_0005566: Excinuclease ABC subunit C [K03703]
- K788_0005667: ATP-dependent DNA helicase UvrD/PcrA [K03657; EC 5.6.2.4]
- K788_0005513: ATP-dependent DNA helicase UvrD/PcrA [K03657; EC 5.6.2.4]
- K788_0000386: DNA polymerase I [K02335; EC 2.7.7.7]
- K788_0003772: DNA ligase [K01972; EC 6.5.1.2]
- K788_00029275: ATP-dependent DNA helicase [K10844; EC 5.6.2.3]

This pathway is Nucleotide excision repair - Paraburkholderia caribensis.
KEGG pathway bcai03420
Class: Genetic Information Processing > Replication and repair
